GMP biosynthesis in Aurantimonas aggregata

Class: Purine metabolism. Proteins placed by automatic annotation (unreviewed entries).

Sub-pathway: GMP from XMP (L-Gln route)
Step 1 of 1: GMP synthase (glutamine-hydrolyzing) (EC 6.3.5.2). Genes: guaA (GTW51_20525, A0A6L9MMC1)
  XMP + L-glutamine + ATP + H2O = GMP + L-glutamate + AMP + diphosphate + 2 H(+) [RHEA:11680]
